N(7)-methylguanine-tRNA biosynthesis in Porcincola intestinalis

Class: tRNA modification. Proteins placed by automatic annotation (unreviewed entries).

Member: tRNA (guanine(46)-N(7))-methyltransferase (EC 2.1.1.33). Genes: trmB (FYJ35_07855, A0A6L5X6D1)
  guanosine(46) in tRNA + S-adenosyl-L-methionine = N(7)-methylguanosine(46) in tRNA + S-adenosyl-L-homocysteine [RHEA:42708]
